Galactose metabolism - Georhizobium profundi
KEGG pathway abaw00052
Organism: Georhizobium profundi (Prokaryotes > Bacteria > Alphaproteobacteria > Georhizobium)
Derived from the reference map by orthology, which does not show that the pathway is active here.
Class: Metabolism > Carbohydrate metabolism

UDP-Galf biosynthesis, UDP-Glc => UDP-Galf (module M01004, complete in this genome)
1) UDP-glucose <=> UDP-alpha-D-galactose (R00291, EC 5.1.3.2). Catalysed by UDP-glucose 4-epimerase: D5400_03550, galE (D5400_03835), D5400_06205.
2) UDP-alpha-D-galactose <=> UDP-alpha-D-galactofuranose (R00505, EC 5.4.99.9). Catalysed by UDP-galactopyranose mutase: glf (D5400_20110).

Further reactions
* D-Galactose <=> alpha-D-Galactose (R10619, EC 5.1.3.3). Catalysed by aldose 1-epimerase: D5400_07095.
* Galactitol => D-Tagatose. Galactitol + NAD+ <=> D-Tagatose + NADH + H+ (R02928, EC 1.1.1.16). Catalysed by galactitol 2-dehydrogenase / sorbitol dehydrogenase: D5400_04290.
* D-Galactose => D-Galactono-1,4-lactone. D-Galactose + NAD+ <=> D-Galactono-1,4-lactone + NADH + H+ (R01094, EC 1.1.1.48). Catalysed by D-galactose 1-dehydrogenase: D5400_07040.
* D-Galactose => D-Galactono-1,4-lactone. D-Galactose + NADP+ <=> D-Galactono-1,4-lactone + NADPH + H+ (R01097, EC 1.1.1.48). Catalysed by D-galactose 1-dehydrogenase: D5400_07040.
* alpha-D-Glucose <=> alpha-D-Glucose 6-phosphate. ATP + alpha-D-Glucose <=> ADP + alpha-D-Glucose 6-phosphate (R01786, EC 2.7.1.2). Catalysed by glucokinase: D5400_00290.
* Sucrose => D-Glucose + D-Fructose. Sucrose + H2O <=> D-Fructose + D-Glucose (R00801, EC 3.2.1.20). Catalysed by alpha-glucosidase: D5400_06025.
* D-Glucose 1-phosphate <=> UDP-glucose. UTP + D-Glucose 1-phosphate <=> Diphosphate + UDP-glucose (R00289, EC 2.7.7.9). Catalysed by UTP--glucose-1-phosphate uridylyltransferase: D5400_16230, galU (D5400_19600).
* D-Glucose 1-phosphate <=> alpha-D-Glucose 6-phosphate (R00959, EC 5.4.2.2). Catalysed by phosphoglucomutase: D5400_07405.

Modules complete in this genome
* UDP-Galf biosynthesis, UDP-Glc => UDP-Galf (M01004)
